MapMan bin: Coenzyme metabolism > NAD/NADP biosynthesis > nicotinamide/nicotinate mononucleotide adenylyltransferase
Species: Zea mays
Database: MapMan bin assignment (PLAZA 5.0)
Identifier: 7.9.3
Parent bin: Coenzyme metabolism > NAD/NADP biosynthesis

Genes assigned to this bin (1):
- LOC100284011 (nicotinamide-nucleotide adenylyltransferase 1)
